Other Amino Acid Metabolism in Glycomyces sambucus CGMCC 4 3147
Subsystem of EMBL GEMs Glycomyces sambucus CGMCC 4 3147, a genome-scale metabolic model of Glycomyces sambucus CGMCC 4 3147. It holds 3 reactions and 1 gene.
The model file names no subsystems; reactions are grouped by the subsystem or pathway that their identifiers have in BiGG, VMH, KEGG or MetaCyc, so a group may be only a fragment of its pathway.

reaction | equation | compartment | EC | gene rule | PMID
Choline dehydrogenase | Choline + NAD+ -> Betaine aldehyde + H+ + NADH | cytosol | 1.1.1.1 | - | -
D amino acid oxidase | D-Alanine + H2O + O2 -> Hydrogen peroxide + Ammonium + Pyruvate | cytosol | 1.4.3.3 | WP_091054361.1 | -
NH4OH dissociation | H+ + Ammonium hydroxide <-> H2O + Ammonium | cytosol | - | - | -